MapMan bin: RNA processing > RNA 3'-end processing > snRNA maturation > DSP snRNA processing complex > nuclease component CPSF73-I
Species: Tripterygium wilfordii
Database: MapMan bin assignment (PLAZA 5.0)
Identifier: 16.3.2.1.5
Parent bin: RNA processing > RNA 3'-end processing > snRNA maturation > DSP snRNA processing complex

Genes assigned to this bin (1):
- TWI14G0623
